EMBL GEMs Enterococcus pseudoavium NBRC 100491: Purine and Pyrimidine Biosynthesis
Organism: Enterococcus pseudoavium NBRC 100491
21 reactions and 25 genes.
The model file names no subsystems; reactions are grouped by the subsystem or pathway that their identifiers have in BiGG, VMH, KEGG or MetaCyc, so a group may be only a fragment of its pathway.

reaction | equation | compartment | EC | gene rule | PMID
AIRC2: Phosphoribosylaminoimidazole carboxylase | 5-amino-1-(5-phospho-D-ribosyl)imidazole + ATP + Bicarbonate => 5-phosphoribosyl-5-carboxyaminoimidazole + ADP + H+ + Phosphate | cytosol | 6.3.4.18 | WP_067622605.1 | -
AIRC3: Phosphoribosylaminoimidazole carboxylase (mutase rxn) | 5-amino-1-(5-phospho-D-ribosyl)imidazole-4-carboxylate <=> 5-phosphoribosyl-5-carboxyaminoimidazole | cytosol | 5.4.99.18 | - | -
ASPCT: Aspartate carbamoyltransferase | L-Aspartate + Carbamoyl phosphate => N-Carbamoyl-L-aspartate + H+ + Phosphate | cytosol | 2.1.3.2 | WP_067622277.1 | -
DHORTS: Dihydroorotase | (S)-Dihydroorotate + H2O <=> N-Carbamoyl-L-aspartate + H+ | cytosol | 3.5.2.3 | WP_067622649.1 | -
CTPS2: CTP synthase (glutamine) | ATP + L-Glutamine + H2O + UTP => ADP + CTP + L-Glutamate + 2 H+ + Phosphate | cytosol | 6.3.4.2 | WP_067627142.1 | -
DHORDi: Dihydoorotic acid dehydrogenase  irreversible | (S)-Dihydroorotate + O2 => Hydrogen peroxide + Orotate | cytosol | 1.3.99.11 | WP_067627151.1 or (WP_067622285.1 and WP_067622288.1) | -
ORPT: Orotate phosphoribosyltransferase | Orotidine 5'-phosphate + Diphosphate <=> Orotate + 5-Phospho-alpha-D-ribose 1-diphosphate | cytosol | 2.4.2.10 | WP_067622293.1 | -
GLUPRT: Glutamine phosphoribosyldiphosphate amidotransferase | L-Glutamine + H2O + 5-Phospho-alpha-D-ribose 1-diphosphate => L-Glutamate + Diphosphate + 5-Phospho-beta-D-ribosylamine | cytosol | 2.4.2.14 | WP_067622579.1 | -
PRAGSr: Phosphoribosylglycinamide synthase | ATP + Glycine + 5-Phospho-beta-D-ribosylamine <=> ADP + N1-(5-Phospho-D-ribosyl)glycinamide + H+ + Phosphate | cytosol | 6.3.4.13 | WP_067622563.1 | -
GARFT: Phosphoribosylglycinamide formyltransferase | 10-Formyltetrahydrofolate + N1-(5-Phospho-D-ribosyl)glycinamide <=> N2-Formyl-N1-(5-phospho-D-ribosyl)glycinamide + H+ + 5,6,7,8-Tetrahydrofolate | cytosol | 2.1.2.2 | WP_067622571.1 or WP_067627583.1 | -
AICART: Phosphoribosylaminoimidazolecarboxamide formyltransferase | 10-Formyltetrahydrofolate + 5-Amino-1-(5-Phospho-D-ribosyl)imidazole-4-carboxamide <=> 5-Formamido-1-(5-phospho-D-ribosyl)imidazole-4-carboxamide + 5,6,7,8-Tetrahydrofolate | cytosol | 2.1.2.3 | WP_067622567.1 | -
OMPDC: Orotidine-5'-phosphate decarboxylase | H+ + Orotidine 5'-phosphate => CO2 + UMP | cytosol | 4.1.1.23 | WP_067622291.1 | -
PRASCSi: Phosphoribosylaminoimidazolesuccinocarboxamide synthase | 5-amino-1-(5-phospho-D-ribosyl)imidazole-4-carboxylate + L-Aspartate + ATP => (S)-2-[5-Amino-1-(5-phospho-D-ribosyl)imidazole-4-carboxamido]succinate + ADP + H+ + Phosphate | cytosol | 6.3.2.6 | WP_067622592.1 or WP_067625379.1 | -
ADSL2r: Adenylosuccinate lyase | (S)-2-[5-Amino-1-(5-phospho-D-ribosyl)imidazole-4-carboxamido]succinate <=> 5-Amino-1-(5-Phospho-D-ribosyl)imidazole-4-carboxamide + Fumarate | cytosol | 4.3.2.2 | WP_067622602.1 | -
ADSL1r: Adenylsuccinate lyase | N6-(1,2-Dicarboxyethyl)-AMP <=> AMP + Fumarate | cytosol | 4.3.2.2 | WP_067622602.1 | -
DHORDfum: Fumarate dependent DHORD | (S)-Dihydroorotate + Fumarate => Orotate + Succinate | cytosol | 1.3.98.1 | WP_067627151.1 | -
ADSS: Adenylosuccinate synthase | L-Aspartate + GTP + IMP => N6-(1,2-Dicarboxyethyl)-AMP + GDP + 2 H+ + Phosphate | cytosol | 6.3.4.4 | WP_067626601.1 | -
GK2: Guanylate kinase  GMPdATP | DATP + GMP <=> DADP + GDP | cytosol | 2.7.4.8 | WP_067622396.1 or WP_067624940.1 | -
GMPR: GMP reductase | GMP + 2 H+ + NADPH => IMP + NADP+ + Ammonium | cytosol | 1.7.1.7 | WP_067622556.1 | -
IMPD: IMP dehydrogenase | H2O + IMP + NAD+ => H+ + NADH + Xanthosine 5'-phosphate | cytosol | 1.1.1.205 | WP_010826086.1 or WP_067622711.1 or WP_067626661.1 | -
GMPS2: GMP synthase | ATP + L-Glutamine + H2O + Xanthosine 5'-phosphate => AMP + L-Glutamate + GMP + 2 H+ + Diphosphate | cytosol | 6.3.5.2 | WP_067625136.1 | -

Genes: WP_067622602.1, WP_067626601.1, WP_067622567.1, WP_067622605.1, WP_067622277.1, WP_067627142.1, WP_067627151.1, WP_067622285.1, WP_067622288.1, WP_067622649.1, WP_067622571.1, WP_067627583.1, WP_067622396.1, WP_067624940.1, WP_067622579.1, WP_067622556.1, WP_067625136.1, WP_010826086.1, WP_067622711.1, WP_067626661.1, WP_067622291.1, WP_067622293.1, WP_067622563.1, WP_067622592.1, WP_067625379.1